Organism: Quercus lobata
Source: MapMan bin assignment (PLAZA 5.0)

Genes assigned to this bin (1):
- EB1A (microtubule end binding protein EB1A)

MapMan bin: Cell cycle organisation > cytokinesis > phragmoplast microtubule organization > microtubule plus-end-tracking protein (EB1)
Identifier: 13.4.3.1
Parent bin: Cell cycle organisation > cytokinesis > phragmoplast microtubule organization
